LPS core biosynthesis in Muribacter muris

Class: Bacterial outer membrane biogenesis. Proteins placed by automatic annotation (unreviewed entries).

Member: lipid IVA 3-deoxy-D-manno-octulosonic acid transferase (EC 2.4.99.12). Genes: RO21_05870 (A0A0J5P6Y1)
  lipid IVA (E. coli) + CMP-3-deoxy-beta-D-manno-octulosonate = alpha-Kdo-(2->6)-lipid IVA (E. coli) + CMP + H(+) [RHEA:28066]
Member: 3-deoxy-D-manno-octulosonic acid kinase (EC 2.7.1.166). Genes: kdkA (RO21_04930, A0A0J5P871)
  an alpha-Kdo-(2->6)-lipid IVA + ATP = a 4-O-phospho-alpha-Kdo-(2->6)-lipid IVA + ADP + H(+) [RHEA:74271]
